# Protein homeostasis > ubiquitin-proteasome system > ubiquitin-fold protein deconjugation > ubiquitin deconjugation > UCH deubiquitinase activities

Organism: Oryza brachyantha
Source: MapMan bin assignment (PLAZA 5.0)

Protein homeostasis > ubiquitin-proteasome system > ubiquitin-fold protein deconjugation > ubiquitin deconjugation > UCH deubiquitinase activities > deubiquitinase (UCH1/2) (2):
LOC102703008 LOC102713518

Protein homeostasis > ubiquitin-proteasome system > ubiquitin-fold protein deconjugation > ubiquitin deconjugation > UCH deubiquitinase activities > deubiquitinase (UCH3) (3):
- LOC102705430 (ubiquitin carboxyl-terminal hydrolase 3-like)
- LOC102716756 (ubiquitin carboxyl-terminal hydrolase 3-like)
- LOC102710014 (ubiquitin carboxyl-terminal hydrolase 3-like)

Identifier: 19.2.3.1.3
Parent bin: Protein homeostasis > ubiquitin-proteasome system > ubiquitin-fold protein deconjugation > ubiquitin deconjugation
Child terms with annotated genes: Protein homeostasis > ubiquitin-proteasome system > ubiquitin-fold protein deconjugation > ubiquitin deconjugation > UCH deubiquitinase activities > deubiquitinase (UCH1/2) (2); Protein homeostasis > ubiquitin-proteasome system > ubiquitin-fold protein deconjugation > ubiquitin deconjugation > UCH deubiquitinase activities > deubiquitinase (UCH3) (3)
